Clusters of the STRING functional association network
Organism: Rosa chinensis

Pentose-phosphate shunt, oxidative branch, and Insulin effects increased synthesis of Xylulose-5-Phosphate: A0A2P6P2S9, A0A2P6P2U7, A0A2P6P6F1, A0A2P6PLR7, A0A2P6PQS5, A0A2P6Q022, A0A2P6QTM8, A0A2P6QTN0, A0A2P6R0E7, A0A2P6R165, A0A2P6R2I0, A0A2P6R658, A0A2P6R7Q8, A0A2P6RQZ9, A0A2P6S1E4, A0A2P6S466, A0A2P6S638, A0A2P6S662, A0A2P6SPC9, A0A2P6SPT2
Mixed, incl. Pentose-phosphate shunt, oxidative branch, and 6-Phosphogluconolactonase: A0A2P6P2U7, A0A2P6P6F1, A0A2P6PLR7, A0A2P6QTN0, A0A2P6R0E7, A0A2P6R2I0, A0A2P6R7Q8, A0A2P6S1E4, A0A2P6S466, A0A2P6S662, A0A2P6SPC9, A0A2P6SPT2
6-Phosphogluconolactonase, and Glucose metabolism: A0A2P6R2I0, A0A2P6R7Q8, A0A2P6S1E4, A0A2P6SPC9, A0A2P6SPT2
Mixed, incl. Pentose shunt, and Exonuclease: A0A2P6P2U7, A0A2P6P6F1, A0A2P6PLR7, A0A2P6QTN0, A0A2P6R0E7
Pentose-phosphate shunt, oxidative branch, and Transaldolase activity: A0A2P6PQS5, A0A2P6Q022, A0A2P6QTM8, A0A2P6RQZ9, A0A2P6S638
Pentose-phosphate shunt, non-oxidative branch, and Ribose-phosphate pyrophosphokinase, bacterial-type: A0A2P6P2T6, A0A2P6P9T1, A0A2P6PAT8, A0A2P6PPV2, A0A2P6Q6R2, A0A2P6Q9I1, A0A2P6QW97, A0A2P6R623, A0A2P6RQD0, A0A2P6S3H1, A0A2P6S6C8, A0A2P6SDR0
Mixed, incl. Ribulose-phosphate 3-epimerase, and Ribose 5-phosphate isomerase, type A: A0A2P6P2T6, A0A2P6PAT8, A0A2P6PPV2, A0A2P6Q6R2, A0A2P6R623, A0A2P6S3H1, A0A2P6S6C8
Ribose-phosphate pyrophosphokinase, bacterial-type, and Ribokinase activity: A0A2P6P9T1, A0A2P6Q9I1, A0A2P6QW97, A0A2P6RQD0, A0A2P6SDR0
Citrate cycle (TCA cycle), and Acyltransferase activity, acyl groups converted into alkyl on transfer: A0A2P6P1G8, A0A2P6P2R1, A0A2P6PG68, A0A2P6PTE2, A0A2P6PV28, A0A2P6Q1E1, A0A2P6Q5E1, A0A2P6Q7Y1, A0A2P6QCF7, A0A2P6QCJ4, A0A2P6QVF0, A0A2P6QZ18, A0A2P6QZ22, A0A2P6QZI4, A0A2P6R3F4, A0A2P6RAX3, A0A2P6RCM6, A0A2P6RCN3, A0A2P6RFY4, A0A2P6RFZ6, A0A2P6RH41, A0A2P6RLF0, A0A2P6RLL3, A0A2P6RMG8, A0A2P6RQZ4, A0A2P6RRG9, A0A2P6RRH9, A0A2P6S031, A0A2P6S093, A0A2P6S253, A0A2P6S288, A0A2P6S5F3, A0A2P6S5P0, A0A2P6S5Z1, A0A2P6S6X0, A0A2P6SFX3, A0A2P6SK47
Mixed, incl. Acyltransferase activity, acyl groups converted into alkyl on transfer, and succinate-CoA ligase activity: A0A2P6P1G8, A0A2P6P2R1, A0A2P6PG68, A0A2P6PV28, A0A2P6Q5E1, A0A2P6QCF7, A0A2P6QCJ4, A0A2P6QVF0, A0A2P6QZ18, A0A2P6QZ22, A0A2P6QZI4, A0A2P6R3F4, A0A2P6RCM6, A0A2P6RCN3, A0A2P6RFY4, A0A2P6RH41, A0A2P6RMG8, A0A2P6RQZ4, A0A2P6RRG9, A0A2P6S031, A0A2P6S093, A0A2P6S253, A0A2P6S288, A0A2P6S5F3, A0A2P6S5Z1, A0A2P6SK47
Mixed, incl. Succinyl-CoA synthetase-like, and Succinate dehydrogenase activity: A0A2P6P1G8, A0A2P6P2R1, A0A2P6PV28, A0A2P6Q5E1, A0A2P6QCJ4, A0A2P6QVF0, A0A2P6QZ18, A0A2P6QZ22, A0A2P6QZI4, A0A2P6R3F4, A0A2P6RH41, A0A2P6RMG8, A0A2P6RQZ4, A0A2P6RRG9, A0A2P6S031, A0A2P6S093, A0A2P6S253, A0A2P6S288, A0A2P6S5F3, A0A2P6S5Z1, A0A2P6SK47
Mixed, incl. Succinyl-CoA synthetase-like, and Succinate dehydrogenase activity: A0A2P6P1G8, A0A2P6P2R1, A0A2P6PV28, A0A2P6QCJ4, A0A2P6QZ22, A0A2P6QZI4, A0A2P6R3F4, A0A2P6RMG8, A0A2P6RQZ4, A0A2P6S031, A0A2P6S093, A0A2P6S253, A0A2P6S288, A0A2P6S5F3, A0A2P6S5Z1, A0A2P6SK47
Succinyl-CoA synthetase-like, and Aconitase A, swivel domain: A0A2P6QZ22, A0A2P6QZI4, A0A2P6R3F4, A0A2P6S031, A0A2P6S288
Oxoglutarate dehydrogenase complex, and succinate-CoA ligase complex: A0A2P6P1G8, A0A2P6PV28, A0A2P6QCJ4, A0A2P6RMG8, A0A2P6S253, A0A2P6S5Z1, A0A2P6SK47
Isocitrate/isopropylmalate dehydrogenase, and Aconitase C-terminal domain: A0A2P6PG68, A0A2P6QCF7, A0A2P6RCM6, A0A2P6RCN3, A0A2P6RFY4
Isocitrate/isopropylmalate dehydrogenase, and Citrate metabolic process: A0A2P6PTE2, A0A2P6Q1E1, A0A2P6Q7Y1, A0A2P6RAX3, A0A2P6RFZ6, A0A2P6RLF0, A0A2P6RLL3, A0A2P6S5P0, A0A2P6S6X0, A0A2P6SFX3
Citrate metabolic process, and Isocitrate/isopropylmalate dehydrogenase, conserved site: A0A2P6RFZ6, A0A2P6RLL3, A0A2P6S5P0, A0A2P6S6X0, A0A2P6SFX3
Signaling by Retinoic Acid, and Dihydrolipoyl dehydrogenase complex: A0A2P6PK52, A0A2P6PR40, A0A2P6PR56, A0A2P6Q5P9, A0A2P6QNQ3, A0A2P6QYI7, A0A2P6QZ02, A0A2P6QZI8, A0A2P6QZM6, A0A2P6R058, A0A2P6R068, A0A2P6R1S8, A0A2P6R487, A0A2P6RS03, A0A2P6RS15, A0A2P6RSK1, A0A2P6RSK6, A0A2P6RSP7, A0A2P6RYC3, A0A2P6S6L1, A0A2P6SCC0, A0A2P6SIT2, A0A2P6SJ28, A0A2P6SK60
Signaling by Retinoic Acid, and Dihydrolipoyl dehydrogenase complex: A0A2P6PK52, A0A2P6PR40, A0A2P6PR56, A0A2P6Q5P9, A0A2P6QNQ3, A0A2P6QYI7, A0A2P6QZ02, A0A2P6QZI8, A0A2P6QZM6, A0A2P6R068, A0A2P6R1S8, A0A2P6R487, A0A2P6RS15, A0A2P6RSP7, A0A2P6RYC3, A0A2P6SCC0, A0A2P6SIT2, A0A2P6SJ28, A0A2P6SK60
Signaling by Retinoic Acid, and Oxoglutarate dehydrogenase complex: A0A2P6PR40, A0A2P6Q5P9, A0A2P6QZI8, A0A2P6R068, A0A2P6R1S8, A0A2P6R487, A0A2P6RS15, A0A2P6RYC3, A0A2P6SIT2, A0A2P6SJ28, A0A2P6SK60
e3 binding domain, and Dihydrolipoyl dehydrogenase activity: A0A2P6QZI8, A0A2P6R068, A0A2P6R487, A0A2P6RYC3, A0A2P6SJ28
Pyruvate metabolism: A0A2P6P2M6, A0A2P6P899, A0A2P6P9U5, A0A2P6PDH2, A0A2P6PG27, A0A2P6PJI1, A0A2P6PJY5, A0A2P6PWX0, A0A2P6PWX8, A0A2P6Q052, A0A2P6Q817, A0A2P6QA61, A0A2P6QA64, A0A2P6QG21, A0A2P6QK57, A0A2P6QQW3, A0A2P6QU90, A0A2P6QXV0, A0A2P6R1Z3, A0A2P6R4E6, A0A2P6R526, A0A2P6R8X1, A0A2P6RCX8, A0A2P6RJC8, A0A2P6RJW7, A0A2P6RP05, A0A2P6RPH1, A0A2P6RPI8, A0A2P6RUM5, A0A2P6RXF4, A0A2P6RZ82, A0A2P6S1C0, A0A2P6S5D7, A0A2P6SCE8, A0A2P6SCG1, A0A2P6SEB7, A0A2P6SGV1
Malate metabolic process, and Phosphoenolpyruvate carboxylase, His active site: A0A2P6P2M6, A0A2P6P9U5, A0A2P6PG27, A0A2P6PJI1, A0A2P6PWX0, A0A2P6PWX8, A0A2P6Q052, A0A2P6Q817, A0A2P6QA61, A0A2P6QA64, A0A2P6QG21, A0A2P6QQW3, A0A2P6R1Z3, A0A2P6RJC8, A0A2P6RJW7, A0A2P6RP05, A0A2P6RPH1, A0A2P6RPI8, A0A2P6RUM5, A0A2P6RXF4, A0A2P6S5D7, A0A2P6SCG1, A0A2P6SEB7, A0A2P6SGV1
Malate metabolic process: A0A2P6P2M6, A0A2P6PJI1, A0A2P6PWX0, A0A2P6PWX8, A0A2P6Q052, A0A2P6QA61, A0A2P6QQW3, A0A2P6RJW7, A0A2P6RPH1, A0A2P6RXF4, A0A2P6SCG1, A0A2P6SEB7, A0A2P6SGV1
Malate metabolic process: A0A2P6P2M6, A0A2P6PWX0, A0A2P6PWX8, A0A2P6QQW3, A0A2P6SCG1, A0A2P6SEB7, A0A2P6SGV1
Ribosome, and Protein unfolding: A0A2P6P108, rpl20, A0A2P6P4D2, A0A2P6P5I7, A0A2P6PCB2, A0A2P6PD66, A0A2P6PGM0, A0A2P6PIB8, A0A2P6PM03, A0A2P6PP51, A0A2P6PRX5, A0A2P6PSJ4, A0A2P6PSX2, A0A2P6PV80, A0A2P6PYR4, A0A2P6PZT2, A0A2P6Q2E0, A0A2P6Q3F0, A0A2P6Q3G3, A0A2P6Q7Z3, A0A2P6Q827, A0A2P6Q875, A0A2P6QA34, A0A2P6QBM3, A0A2P6QCT8, A0A2P6QGP8, A0A2P6QGQ2, A0A2P6QJR3, A0A2P6QM85, A0A2P6QNK6, A0A2P6QRA4, A0A2P6QRB2, A0A2P6QV24, A0A2P6QY03, A0A2P6QZP0, A0A2P6RIG6, A0A2P6RIW9, A0A2P6RKB2, A0A2P6RNB5, A0A2P6RUS2, A0A2P6RXK1, A0A2P6S2B0, A0A2P6S677, A0A2P6S6W7, A0A2P6SC61, A0A2P6SDK7, A0A2P6SHW1, A0A2P6SK28, A0A2P6SP83, A0A2P6SQ62
Phosphoenolpyruvate carboxylase, His active site, and Phosphoenolpyruvate carboxykinase (ATP), conserved site: A0A2P6PG27, A0A2P6QA64, A0A2P6QG21, A0A2P6R1Z3, A0A2P6RJC8, A0A2P6RUM5
Ribosome, and Protein unfolding: A0A2P6P108, rpl20, A0A2P6P4D2, A0A2P6P5I7, A0A2P6PCB2, A0A2P6PD66, A0A2P6PGM0, A0A2P6PIB8, A0A2P6PM03, A0A2P6PP51, A0A2P6PSX2, A0A2P6PV80, A0A2P6PYR4, A0A2P6PZT2, A0A2P6Q2E0, A0A2P6Q3F0, A0A2P6Q3G3, A0A2P6Q827, A0A2P6QA34, A0A2P6QBM3, A0A2P6QCT8, A0A2P6QGP8, A0A2P6QGQ2, A0A2P6QM85, A0A2P6QNK6, A0A2P6QRA4, A0A2P6QRB2, A0A2P6QV24, A0A2P6QY03, A0A2P6QZP0, A0A2P6RIG6, A0A2P6RIW9, A0A2P6RKB2, A0A2P6RNB5, A0A2P6RUS2, A0A2P6RXK1, A0A2P6S2B0, A0A2P6S677, A0A2P6S6W7, A0A2P6SC61, A0A2P6SDK7, A0A2P6SHW1, A0A2P6SK28, A0A2P6SP83, A0A2P6SQ62
Organellar large ribosomal subunit, and rRNA binding: A0A2P6P108, rpl20, A0A2P6P4D2, A0A2P6PGM0, A0A2P6PIB8, A0A2P6PM03, A0A2P6PP51, A0A2P6PSX2, A0A2P6PV80, A0A2P6PYR4, A0A2P6PZT2, A0A2P6Q2E0, A0A2P6Q3G3, A0A2P6QA34, A0A2P6QBM3, A0A2P6QGP8, A0A2P6QGQ2, A0A2P6QM85, A0A2P6QNK6, A0A2P6QV24, A0A2P6QY03, A0A2P6QZP0, A0A2P6RIG6, A0A2P6RIW9, A0A2P6RKB2, A0A2P6RNB5, A0A2P6RUS2, A0A2P6RXK1, A0A2P6S2B0, A0A2P6S677, A0A2P6S6W7, A0A2P6SC61, A0A2P6SDK7, A0A2P6SHW1, A0A2P6SQ62
Lactate dehydrogenase activity, and Pyruvate decarboxylase/indolepyruvate decarboxylase-like, PP-binding domain: A0A2P6P899, A0A2P6PDH2, A0A2P6PJY5, A0A2P6QK57, A0A2P6QU90, A0A2P6R4E6, A0A2P6R526, A0A2P6R8X1, A0A2P6RCX8, A0A2P6S1C0, A0A2P6SCE8
L-lactate dehydrogenase, and Pyruvate decarboxylase/indolepyruvate decarboxylase-like, PP-binding domain: A0A2P6P899, A0A2P6PDH2, A0A2P6QK57, A0A2P6QU90, A0A2P6R4E6, A0A2P6R8X1
Glyoxylate and dicarboxylate metabolism, and D-isomer specific 2-hydroxyacid dehydrogenase, NAD-binding domain: A0A2P6P523, A0A2P6PBI4, A0A2P6PDW6, A0A2P6PDW8, A0A2P6PED4, A0A2P6PEE0, A0A2P6PSN3, A0A2P6PSQ8, A0A2P6PSR9, A0A2P6Q1Z3, A0A2P6Q5N0, A0A2P6Q819, A0A2P6Q956, A0A2P6R122, A0A2P6R4Y3, A0A2P6RHR8, A0A2P6RHW3, A0A2P6RKP2, A0A2P6RWK8, A0A2P6RWZ4, A0A2P6RY67, A0A2P6RYW4, A0A2P6RYW8, A0A2P6RYX1, A0A2P6RYY6, A0A2P6S0T8, A0A2P6S2E8, A0A2P6SGA8, A0A2P6SGB6, A0A2P6SGB8, A0A2P6SGC0, A0A2P6SGC1, A0A2P6SGD7, A0A2P6SHV9
Mixed, incl. Organellar large ribosomal subunit, and Ribosomal protein L3, bacterial/organelle-type: rpl20, A0A2P6P4D2, A0A2P6PP51, A0A2P6PV80, A0A2P6PYR4, A0A2P6PZT2, A0A2P6Q2E0, A0A2P6Q3G3, A0A2P6QA34, A0A2P6QBM3, A0A2P6QGP8, A0A2P6QGQ2, A0A2P6QV24, A0A2P6QY03, A0A2P6QZP0, A0A2P6RKB2, A0A2P6RNB5, A0A2P6RUS2, A0A2P6RXK1, A0A2P6S2B0, A0A2P6S677, A0A2P6S6W7, A0A2P6SDK7, A0A2P6SHW1
Glyoxylate and dicarboxylate metabolism, and Gamma-aminobutyric acid metabolic process: A0A2P6P523, A0A2P6PBI4, A0A2P6PDW6, A0A2P6PDW8, A0A2P6PSN3, A0A2P6PSQ8, A0A2P6PSR9, A0A2P6Q1Z3, A0A2P6Q5N0, A0A2P6Q819, A0A2P6Q956, A0A2P6R122, A0A2P6R4Y3, A0A2P6RHR8, A0A2P6RHW3, A0A2P6RKP2, A0A2P6RWK8, A0A2P6RY67, A0A2P6RYW4, A0A2P6RYW8, A0A2P6RYX1, A0A2P6RYY6, A0A2P6S0T8, A0A2P6S2E8, A0A2P6SGA8, A0A2P6SGB6, A0A2P6SGB8, A0A2P6SGC0
Glyoxylate and dicarboxylate metabolism: A0A2P6P523, A0A2P6PDW8, A0A2P6PSN3, A0A2P6PSQ8, A0A2P6PSR9, A0A2P6Q1Z3, A0A2P6Q5N0, A0A2P6Q819, A0A2P6R122, A0A2P6R4Y3, A0A2P6RHR8, A0A2P6RKP2, A0A2P6RWK8, A0A2P6RY67, A0A2P6RYW4, A0A2P6RYW8, A0A2P6S0T8, A0A2P6S2E8, A0A2P6SGA8, A0A2P6SGB6, A0A2P6SGB8, A0A2P6SGC0
Mixed, incl. Oxidative photosynthetic carbon pathway, and Phosphoglycolate phosphatase activity: A0A2P6P523, A0A2P6PDW8, A0A2P6PSN3, A0A2P6PSQ8, A0A2P6PSR9, A0A2P6Q1Z3, A0A2P6Q5N0, A0A2P6R122, A0A2P6R4Y3, A0A2P6RKP2, A0A2P6RWK8, A0A2P6RYW8, A0A2P6S2E8, A0A2P6SGA8, A0A2P6SGB6, A0A2P6SGB8, A0A2P6SGC0
Hydroxypyruvate reductase activity, and Glyoxylate cycle: A0A2P6P523, A0A2P6PDW8, A0A2P6PSR9, A0A2P6R122, A0A2P6RKP2, A0A2P6RWK8, A0A2P6S2E8, A0A2P6SGA8, A0A2P6SGB6, A0A2P6SGB8, A0A2P6SGC0
Mixed, incl. Glyoxylate cycle, and Alanine metabolism: A0A2P6P523, A0A2P6PDW8, A0A2P6PSR9, A0A2P6R122, A0A2P6RKP2, A0A2P6S2E8
Hydroxypyruvate reductase activity: A0A2P6RWK8, A0A2P6SGA8, A0A2P6SGB6, A0A2P6SGB8, A0A2P6SGC0
Mostly uncharacterized, incl. L28p-like, and Ribosomal protein L9: rpl20, A0A2P6P4D2, A0A2P6PP51, A0A2P6PV80, A0A2P6PYR4, A0A2P6PZT2, A0A2P6Q3G3, A0A2P6QBM3, A0A2P6QGP8, A0A2P6QY03, A0A2P6RKB2, A0A2P6RNB5, A0A2P6RUS2, A0A2P6RXK1, A0A2P6S677, A0A2P6S6W7
